Type VI secretion system in Oleispira antarctica RB-8

Genome GCA_000967895.1 (Gammaproteobacteria); 14 of 25 orthologous groups present.

- TssA, Type VI secretion system cap component TssA/VasJ/EvfE, contains ImpA_N domain (COG3515): OLEAN_C26000 (CCK76776.1, 341 aa)
- TssB, Type VI secretion system sheath component TssB/VipA/Hcp2 (COG3516): OLEAN_C25990 (CCK76775.1, 167 aa)
- TssC, Type VI secretion system sheath component TssC/VipB (COG3517): OLEAN_C25980 (CCK76774.1, 497 aa)
- TssD, Type VI secretion system tube protein TssD/Hcp (COG3157): OLEAN_C25970 (CCK76773.1, 157 aa)
- TssE, Type VI secretion system baseplate component TssE (COG3518): OLEAN_C25940 (CCK76770.1, 167 aa)
- TssF, Type VI secretion system baseplate component TssF/VasA (COG3519): OLEAN_C25950 (CCK76771.1, 625 aa)
- TssG, Type VI secretion system baseplate component TssG (COG3520): OLEAN_C25960 (CCK76772.1, 340 aa)
- TssI, Type VI secretion system spike component VgrG/TssI (COG3501): OLEAN_C25930 (CCK76769.1, 688 aa)
- TssJ, Type VI secretion system outer membrane lipoprotein TssJ/VasD/EvfM/SciN (COG3521): OLEAN_C26050 (CCK76781.1, 166 aa)
- TssK, Type VI secretion system baseplate component TssK/ImpJ/VasE (COG3522): OLEAN_C26060 (CCK76782.1, 445 aa)
- TssL, Type VI secretion system membrane component TssL/VasF/DotU (COG3455): OLEAN_C26070 (CCK76783.1, 452 aa)
- TssM, Type VI secretion system membrane component TssM/ImcF/VasK (COG3523): OLEAN_C26080 (CCK76784.1, 1190 aa)
- Fha1, Type VI secretion system component, contains N-terminal FHA domain (COG3456): OLEAN_C26040 (CCK76780.1, 512 aa)
- TagF, Type VI secretion system regulator TagF/ImpM/SciT (COG3913): OLEAN_C26090 (CCK76785.1, 559 aa)
Not found in this genome: TssN (COG6047), TssO (COG6048), PAAR (COG4104), TagJ (COG4455), TagO (COG6040), Tai4 (COG6045), Tsi6 (COG6042), Tsi6 (COG6043), TsiV (COG6046), Tae4 (COG6044), VasL (COG6041)
